Path2Models BMID000000140930: Nicotinate and nicotinamide metabolism
Organism: Volvox carteri f. nagariensis
15 reactions and 11 genes.
The model assigns no subsystems; reactions are grouped by the KEGG pathway of their KEGG reaction, so a group may be only a fragment of its pathway. Arrows are two-way because the pipeline did not curate directions.

1. L-aspartate:oxygen oxidoreductase (MNXR55085_i), EC 1.4.3.16
   H(+) + hydrogen peroxide + Iminoaspartate <-> dioxygen + L-aspartate(1-)  (intracellular)
   Genes: aso1

2. L-aspartate:NADP+ oxidoreductase (deaminating) (MNXR60407_i), EC 1.4.1.21
   H(+) + H(+) + Iminoaspartate + NADPH <-> L-aspartate(1-) + NADP(+)  (intracellular)
   Genes: aso1

3. L-aspartate:NAD+ oxidoreductase (deaminating) (MNXR55081_i), EC 1.4.1.21
   H(+) + H(+) + NADH(2-) + Iminoaspartate <-> L-aspartate(1-) + NAD(+)  (intracellular)
   Genes: aso1

4. Deamido-NAD+:L-glutamine amido-ligase (AMP-forming) (MNXR33034_i), EC 6.3.1.5, 6.3.5.1
   H2O + ATP + deamido-NAD(2-) + L-glutamine zwitterion <-> H(+) + diphosphate(3-) + AMP + NAD(+) + L-glutamate  (intracellular)
   Genes: VOLCADRAFT_90620

5. ATP:nicotinamide-nucleotide adenylyltransferase (MNXR3827_i), EC 2.7.7.1, 2.7.7.18
   H(+) + ATP + beta-nicotinamide D-ribonucleotide <-> diphosphate(3-) + NAD(+)  (intracellular)
   Genes: VOLCADRAFT_55034

6. ATP:NAD+ 2'-phosphotransferase (MNXR3759_i), EC 2.7.1.23
   H(+) + NADP(+) + ADP <-> ATP + NAD(+)  (intracellular)
   Genes: VOLCADRAFT_118925 or VOLCADRAFT_59341 or VOLCADRAFT_58405 or VOLCADRAFT_80229

7. NADPH:NAD+ oxidoreductase (MNXR3771_i), EC 1.6.1.1, 1.6.1.2
   NADPH + NAD(+) <-> NADH(2-) + NADP(+)  (intracellular)
   Genes: VOLCADRAFT_58405 or VOLCADRAFT_80229 or VOLCADRAFT_118925 or VOLCADRAFT_59341

8. deamido-NAD+:ammonia ligase (AMP-forming) (MNXR3769_i), EC 6.3.1.5, 6.3.5.1
   H(+) + diphosphate(3-) + AMP + NAD(+) <-> NH4(+) + ATP + deamido-NAD(2-)  (intracellular)
   Genes: VOLCADRAFT_90620

9. ATP:nicotinamide-nucleotide adenylyltransferase (MNXR3836_i), EC 2.7.7.1, 2.7.7.18
   H(+) + nicotinate beta-D-ribonucleotide + ATP <-> diphosphate(3-) + deamido-NAD(2-)  (intracellular)
   Genes: VOLCADRAFT_55034

10. Nicotinate-nucleotide:pyrophosphate phosphoribosyltransferase (carboxylating) (MNXR55770_i), EC 2.4.2.19
   2 H(+) + 5-phosphoribosyl diphosphate + quinolinate(2-) <-> diphosphate(3-) + CO(2) + nicotinate beta-D-ribonucleotide  (intracellular)
   Genes: VOLCADRAFT_106344

11. Nicotinate D-ribonucleotide phosphohydrolase (MNXR3870_i), EC 3.1.3.5
   nicotinate beta-D-ribonucleotide + H2O <-> beta-D-ribosylnicotinate + phosphate  (intracellular)
   Genes: VOLCADRAFT_86716

12. nicotinate D-ribonucleoside ribohydrolase (MNXR61326_i), EC 3.2.2.3
   H(+) + nicotinate + beta-D-ribose <-> beta-D-ribosylnicotinate + H2O  (intracellular)
   Genes: VOLCADRAFT_55637

13. glycerone phosphate:iminosuccinate alkyltransferase (cyclizing) (MNXR55871_i), EC 2.5.1.72
   Iminoaspartate + glycerone phosphate <-> 2 H2O + quinolinate(2-) + phosphate  (intracellular)
   Genes: VOLCADRAFT_106629

14. Nicotinamide ribonucleotide phosphohydrolase (MNXR15016_i), EC 3.1.3.5
   H2O + beta-nicotinamide D-ribonucleotide <-> beta-nicotinamide D-riboside + phosphate  (intracellular)
   Genes: VOLCADRAFT_86716

15. N-ribosylnicotinamide ribohydrolase (MNXR56074_i), EC 3.2.2.1, 3.2.2.3
   H(+) + nicotinamide + beta-D-ribose <-> beta-nicotinamide D-riboside + H2O  (intracellular)
   Genes: VOLCADRAFT_55637